Fatty acid synthesis in Muribaculum intestinale YL27
Subsystem of AGORA2 Muribaculum intestinale YL27, a genome-scale metabolic model of Muribaculum intestinale YL27, version 2.01. It holds 102 reactions and 12 genes.
Reactions are grouped by the subsystem they have in other AGORA2 strains.

1. enoyl-[acyl-carrier-protein] reductase (NADH) (n-C10:0) (EAR100x), EC 1.3.1.9
   H+ + NADH + trans-Dec-2-enoyl-[acyl-carrier protein] => Decanoyl-ACP (n-C10:0ACP) + NAD+  (cytoplasm)
   Genes: ADH68_RS10415

2. 3-oxoacyl-[acyl-carrier-protein] synthase (n-C12:0) (3OAS120), EC 2.3.1.41
   Decanoyl-ACP (n-C10:0ACP) + H+ + Malonyl-[acyl-carrier protein] => 3-Oxododecanoyl-[acyl-carrier protein] + acyl carrier protein + CO2  (cytoplasm)
   Genes: ((ADH68_RS11430 or ADH68_RS07445 or ADH68_RS11440) and (ADH68_RS08960 or ADH68_RS09345)) or ADH68_RS11475

3. 3-oxoacyl-[acyl-carrier-protein] reductase (n-C12:0) (3OAR120), EC 1.1.1.100
   3-Oxododecanoyl-[acyl-carrier protein] + H+ + NADPH <=> (R)-3-Hydroxydodecanoyl-[acyl-carrier protein] + NADP+  (cytoplasm)
   Genes: ADH68_RS08955 or ADH68_RS11480

4. Fatty-acyl-ACP synthase (n-C14:0ACP), reversed (FAS140ACPrev)
   acyl carrier protein + CO2 + H2O + Myristoyl-ACP (n-C14:0ACP) + 2 NADP+ => Dodecanoyl-ACP (n-C12:0ACP) + 3 H+ + Malonyl-[acyl-carrier protein] + 2 NADPH  (cytoplasm)

5. 3-oxoacyl-[acyl-carrier-protein] synthase (n-C14:0) (3OAS140), EC 2.3.1.41
   Dodecanoyl-ACP (n-C12:0ACP) + H+ + Malonyl-[acyl-carrier protein] => 3-Oxotetradecanoyl-[acyl-carrier protein] + acyl carrier protein + CO2  (cytoplasm)
   Genes: ((ADH68_RS11430 or ADH68_RS11440 or ADH68_RS07445) and (ADH68_RS09345 or ADH68_RS08960)) or ADH68_RS11475

6. 3-oxoacyl-[acyl-carrier-protein] reductase (n-C14:0) (3OAR140), EC 1.1.1.100
   3-Oxotetradecanoyl-[acyl-carrier protein] + H+ + NADPH <=> (R)-3-Hydroxytetradecanoyl-[acyl-carrier protein] + NADP+  (cytoplasm)
   Genes: ADH68_RS11480 or ADH68_RS08955

7. 3-oxoacyl-[acyl-carrier-protein] synthase (n-C10:0) (3OAS100), EC 2.3.1.41
   H+ + Malonyl-[acyl-carrier protein] + Octanoyl-ACP (n-C8:0ACP) => 3-Oxodecanoyl-[acyl-carrier protein] + acyl carrier protein + CO2  (cytoplasm)
   Genes: ((ADH68_RS08960 or ADH68_RS09345) and (ADH68_RS07445 or ADH68_RS11440 or ADH68_RS11430)) or ADH68_RS11475

8. 3-oxoacyl-[acyl-carrier-protein] reductase (n-C10:0) (3OAR100), EC 1.1.1.100
   3-Oxodecanoyl-[acyl-carrier protein] + H+ + NADPH <=> (R)-3-Hydroxydecanoyl-[acyl-carrier protein] + NADP+  (cytoplasm)
   Genes: ADH68_RS08955 or ADH68_RS11480

9. 10-methyl-undecanoyl-ACPmalonyl-[acyl-carrier-protein] C-acyltransferase (decarboxylating) (3OAS10M11), EC 2.3.1.41
   10-methyl-undecanoyl-ACP + H+ + Malonyl-[acyl-carrier protein] => 12-methyl-3-oxo-tridecanoyl-ACP + acyl carrier protein + CO2  (cytoplasm)
   Genes: (ADH68_RS11430 or ADH68_RS07445 or ADH68_RS11440) and (ADH68_RS08960 or ADH68_RS09345)

10. 12-methyl-3-oxo-tridecanoyl-ACPNADP+ oxidoreductase (3OAR12M13), EC 1.1.1.100
   12-methyl-3-oxo-tridecanoyl-ACP + H+ + NADPH <=> 12-methyl-3-hydroxy-tridecanoyl-ACP + NADP+  (cytoplasm)
   Genes: ADH68_RS11480 or ADH68_RS08955

11. 10-methyl-dodecanoyl-ACPmalonyl-[acyl-carrier-protein] C-acyltransferase (decarboxylating) (3OAS10M12), EC 2.3.1.41
   10-methyl-dodecanoyl-ACP + H+ + Malonyl-[acyl-carrier protein] => 12-methyl-3-oxo-tetra-decanoyl-ACP + acyl carrier protein + CO2  (cytoplasm)
   Genes: (ADH68_RS11430 or ADH68_RS11440 or ADH68_RS07445) and (ADH68_RS08960 or ADH68_RS09345)

12. 12-methyl-3-oxo-tetra-decanoyl-ACPNADP+ oxidoreductase (3OAR12M14), EC 1.1.1.100
   12-methyl-3-oxo-tetra-decanoyl-ACP + H+ + NADPH <=> 12-methyl-3-hydroxy-tetra-decanoyl-ACP + NADP+  (cytoplasm)
   Genes: ADH68_RS08955 or ADH68_RS11480

13. 12-methyl-3-hydroxy-tetra-decanoyl-ACP hydro-lyase (3HAD12M14), EC 4.2.1.59
   12-methyl-3-hydroxy-tetra-decanoyl-ACP => 12-methyl-trans-tetra-dec-2-enoyl-ACP + H2O  (cytoplasm)

14. 12-methyl-trans-tetra-dec-2-enoyl-ACPNAD+ oxidoreductase (A-specific) (EAR12M14x), EC 1.3.1.9
   12-methyl-trans-tetra-dec-2-enoyl-ACP + H+ + NADH => 12-methyl-tetra-decanoyl-ACP + NAD+  (cytoplasm)
   Genes: ADH68_RS10415

15. 12-methyl-tetra-decanoyl-ACPmalonyl-[acyl-carrier-protein] C-acyltransferase (decarboxylating) (3OAS12M14), EC 2.3.1.41
   12-methyl-tetra-decanoyl-ACP + H+ + Malonyl-[acyl-carrier protein] => 14-methyl-3-oxo-hexa-decanoyl-ACP + acyl carrier protein + CO2  (cytoplasm)
   Genes: (ADH68_RS07445 or ADH68_RS11440 or ADH68_RS11430) and (ADH68_RS08960 or ADH68_RS09345)

16. 14-methyl-3-oxo-hexa-decanoyl-ACPNADP+ oxidoreductase (3OAR14M16), EC 1.1.1.100
   14-methyl-3-oxo-hexa-decanoyl-ACP + H+ + NADPH <=> 14-methyl-3-hydroxy-hexa-decanoyl-ACP + NADP+  (cytoplasm)
   Genes: ADH68_RS08955 or ADH68_RS11480

17. 14-methyl-3-hydroxy-hexa-decanoyl-ACP hydro-lyase (3HAD14M16), EC 4.2.1.59
   14-methyl-3-hydroxy-hexa-decanoyl-ACP => 14-methyl-trans-hexa-dec-2-enoyl-ACP + H2O  (cytoplasm)

18. 14-methyl-trans-hexa-dec-2-enoyl-ACPNAD+ oxidoreductase (A-specific) (EAR14M16x), EC 1.3.1.9
   14-methyl-trans-hexa-dec-2-enoyl-ACP + H+ + NADH => 14-methyl-hexa-decanoyl-ACP + NAD+  (cytoplasm)
   Genes: ADH68_RS10415

19. 11-methyl-dodecanoyl-ACPmalonyl-[acyl-carrier-protein] C-acyltransferase (decarboxylating) (3OAS11M12), EC 2.3.1.41
   11-methyl-dodecanoyl-ACP + H+ + Malonyl-[acyl-carrier protein] => 13-methyl-3-oxo-tetra-decanoyl-ACP + acyl carrier protein + CO2  (cytoplasm)
   Genes: (ADH68_RS09345 or ADH68_RS08960) and (ADH68_RS11430 or ADH68_RS11440 or ADH68_RS07445)

20. 13-methyl-3-oxo-tetra-decanoyl-ACPNADP+ oxidoreductase (3OAR13M14), EC 1.1.1.100
   13-methyl-3-oxo-tetra-decanoyl-ACP + H+ + NADPH <=> 13-methyl-3-hydroxy-tetra-decanoyl-ACP + NADP+  (cytoplasm)
   Genes: ADH68_RS08955 or ADH68_RS11480

21. 13-methyl-3-hydroxy-tetra-decanoyl-ACP hydro-lyase (3HAD13M14), EC 4.2.1.59
   13-methyl-3-hydroxy-tetra-decanoyl-ACP => 13-methyl-trans-tetra-dec-2-enoyl-ACP + H2O  (cytoplasm)

22. 13-methyl-trans-tetra-dec-2-enoyl-ACPNAD+ oxidoreductase (A-specific) (EAR13M14x), EC 1.3.1.9
   13-methyl-trans-tetra-dec-2-enoyl-ACP + H+ + NADH => 13-methyl-tetra-decanoyl-ACP + NAD+  (cytoplasm)
   Genes: ADH68_RS10415

23. 13-methyl-tetra-decanoyl-ACPmalonyl-[acyl-carrier-protein] C-acyltransferase (decarboxylating) (3OAS13M14), EC 2.3.1.41
   13-methyl-tetra-decanoyl-ACP + H+ + Malonyl-[acyl-carrier protein] => 15-methyl-3-oxo-hexa-decanoyl-ACP + acyl carrier protein + CO2  (cytoplasm)
   Genes: (ADH68_RS09345 or ADH68_RS08960) and (ADH68_RS07445 or ADH68_RS11440 or ADH68_RS11430)

24. 15-methyl-3-oxo-hexa-decanoyl-ACPNADP+ oxidoreductase (3OAR15M16), EC 1.1.1.100
   15-methyl-3-oxo-hexa-decanoyl-ACP + H+ + NADPH <=> 15-methyl-3-hydroxy-hexa-decanoyl-ACP + NADP+  (cytoplasm)
   Genes: ADH68_RS08955 or ADH68_RS11480

25. 15-methyl-3-hydroxy-hexa-decanoyl-ACP hydro-lyase (3HAD15M16), EC 4.2.1.59
   15-methyl-3-hydroxy-hexa-decanoyl-ACP => 15-methyl-trans-hexa-dec-2-enoyl-ACP + H2O  (cytoplasm)

26. 15-methyl-trans-hexa-dec-2-enoyl-ACPNAD+ oxidoreductase (A-specific) (EAR15M16x), EC 1.3.1.9
   15-methyl-trans-hexa-dec-2-enoyl-ACP + H+ + NADH => 15-methyl-hexa-decanoyl-ACP + NAD+  (cytoplasm)
   Genes: ADH68_RS10415

27. 12-methyl-tridecanoyl-ACPmalonyl-[acyl-carrier-protein] C-acyltransferase (decarboxylating) (3OAS12M13), EC 2.3.1.41
   12-methyl-tridecanoyl-ACP + H+ + Malonyl-[acyl-carrier protein] => 14-methyl-3-oxo-pentadecanoyl-ACP + acyl carrier protein + CO2  (cytoplasm)
   Genes: (ADH68_RS08960 or ADH68_RS09345) and (ADH68_RS11430 or ADH68_RS11440 or ADH68_RS07445)

28. 14-methyl-3-oxo-pentadecanoyl-ACPNADP+ oxidoreductase (3OAR14M15), EC 1.1.1.100
   14-methyl-3-oxo-pentadecanoyl-ACP + H+ + NADPH <=> 14-methyl-3-hydroxy-pentadecanoyl-ACP + NADP+  (cytoplasm)
   Genes: ADH68_RS08955 or ADH68_RS11480

29. 3-oxoacyl-[acyl-carrier-protein] synthase (n-C16:0) (3OAS160), EC 2.3.1.41
   H+ + Malonyl-[acyl-carrier protein] + Myristoyl-ACP (n-C14:0ACP) => 3-Oxohexadecanoyl-[acyl-carrier protein] + acyl carrier protein + CO2  (cytoplasm)
   Genes: ((ADH68_RS11430 or ADH68_RS11440 or ADH68_RS07445) and (ADH68_RS08960 or ADH68_RS09345)) or ADH68_RS11475

30. 3-oxoacyl-[acyl-carrier-protein] reductase (n-C16:0) (3OAR160), EC 1.1.1.100
   3-Oxohexadecanoyl-[acyl-carrier protein] + H+ + NADPH <=> R-3-hydroxypalmitoyl-[acyl-carrier protein] + NADP+  (cytoplasm)
   Genes: ADH68_RS08955 or ADH68_RS11480

31. 3-oxoacyl-[acyl-carrier-protein] synthase (n-C18:0) (3OAS180), EC 2.3.1.41
   H+ + Malonyl-[acyl-carrier protein] + Palmitoyl-ACP (n-C16:0ACP) => 3-Oxooctadecanoyl-[acyl-carrier protein] + acyl carrier protein + CO2  (cytoplasm)
   Genes: (ADH68_RS08960 or ADH68_RS09345) and (ADH68_RS07445 or ADH68_RS11440 or ADH68_RS11430)

32. 3-oxoacyl-[acyl-carrier-protein] reductase (n-C18:0) (3OAR180), EC 1.1.1.100
   3-Oxooctadecanoyl-[acyl-carrier protein] + H+ + NADPH <=> (R)-3-Hydroxyoctadecanoyl-[acyl-carrier protein] + NADP+  (cytoplasm)
   Genes: ADH68_RS11480 or ADH68_RS08955

33. 2-methylpropionyl-ACPmalonyl-[acyl-carrier-protein] C-acyltransferase (decarboxylating) (3OAS2M3), EC 2.3.1.41
   2-methylpropionyl-ACP,isobutyryl-ACP + H+ + Malonyl-[acyl-carrier protein] => 4-methyl-3-oxo-pentanoyl-ACP + acyl carrier protein + CO2  (cytoplasm)
   Genes: (ADH68_RS08960 or ADH68_RS09345) and (ADH68_RS07445 or ADH68_RS11440 or ADH68_RS11430)

34. 4-methyl-3-oxo-pentanoyl-ACPNADP+ oxidoreductase (3OAR4M5), EC 1.1.1.100
   4-methyl-3-oxo-pentanoyl-ACP + H+ + NADPH <=> 4-methyl-3-hydroxy-pentanoyl-ACP + NADP+  (cytoplasm)
   Genes: ADH68_RS08955 or ADH68_RS11480

35. 3-methylbutanoyl-ACPmalonyl-[acyl-carrier-protein] C-acyltransferase (decarboxylating) (3OAS3M4), EC 2.3.1.41
   3-methylbutanoyl-ACP,isovaleryl-ACP + H+ + Malonyl-[acyl-carrier protein] => 5-methyl-3-oxo-hexanoyl-ACP + acyl carrier protein + CO2  (cytoplasm)
   Genes: (ADH68_RS11440 or ADH68_RS07445 or ADH68_RS11430) and (ADH68_RS09345 or ADH68_RS08960)

36. 5-methyl-3-oxo-hexanoyl-ACPNADP+ oxidoreductase (3OAR5M6), EC 1.1.1.100
   5-methyl-3-oxo-hexanoyl-ACP + H+ + NADPH <=> 5-methyl-3-hydroxy-hexanoyl-ACP + NADP+  (cytoplasm)
   Genes: ADH68_RS08955 or ADH68_RS11480

37. 5-methyl-3-hydroxy-hexanoyl-ACP hydro-lyase (3HAD5M6), EC 4.2.1.59
   5-methyl-3-hydroxy-hexanoyl-ACP => 5-methyl-trans-hex-2-enoyl-ACP + H2O  (cytoplasm)

38. 5-methyl-trans-hex-2-enoyl-ACPNAD+ oxidoreductase (A-specific) (EAR5M6x), EC 1.3.1.9
   5-methyl-trans-hex-2-enoyl-ACP + H+ + NADH => 5-methyl-hexanoyl-ACP + NAD+  (cytoplasm)
   Genes: ADH68_RS10415

39. 5-methyl-hexanoyl-ACPmalonyl-[acyl-carrier-protein] C-acyltransferase (decarboxylating) (3OAS5M6), EC 2.3.1.41
   5-methyl-hexanoyl-ACP + H+ + Malonyl-[acyl-carrier protein] => 7-methyl-3-oxo-octanoyl-ACP + acyl carrier protein + CO2  (cytoplasm)
   Genes: (ADH68_RS09345 or ADH68_RS08960) and (ADH68_RS11430 or ADH68_RS07445 or ADH68_RS11440)

40. 7-methyl-3-oxo-octanoyl-ACPNADP+ oxidoreductase (3OAR7M8), EC 1.1.1.100
   7-methyl-3-oxo-octanoyl-ACP + H+ + NADPH <=> 7-methyl-3-hydroxy-octanoyl-ACP + NADP+  (cytoplasm)
   Genes: ADH68_RS11480 or ADH68_RS08955

41. 7-methyl-3-hydroxy-octanoyl-ACP hydro-lyase (3HAD7M8), EC 4.2.1.59
   7-methyl-3-hydroxy-octanoyl-ACP => 7-methyl-trans-oct-2-enoyl-ACP + H2O  (cytoplasm)

42. 7-methyl-trans-oct-2-enoyl-ACPNAD+ oxidoreductase (A-specific) (EAR7M8x), EC 1.3.1.9
   7-methyl-trans-oct-2-enoyl-ACP + H+ + NADH => 7-methyl-octanoyl-ACP + NAD+  (cytoplasm)
   Genes: ADH68_RS10415

43. 7-methyl-octanoyl-ACPmalonyl-[acyl-carrier-protein] C-acyltransferase (decarboxylating) (3OAS7M8), EC 2.3.1.41
   7-methyl-octanoyl-ACP + H+ + Malonyl-[acyl-carrier protein] => 9-methyl-3-oxo-decanoyl-ACP + acyl carrier protein + CO2  (cytoplasm)
   Genes: (ADH68_RS09345 or ADH68_RS08960) and (ADH68_RS11430 or ADH68_RS07445 or ADH68_RS11440)

44. 9-methyl-3-oxo-decanoyl-ACPNADP+ oxidoreductase (3OAR9M10), EC 1.1.1.100
   9-methyl-3-oxo-decanoyl-ACP + H+ + NADPH <=> 9-methyl-3-hydroxy-decanoyl-ACP + NADP+  (cytoplasm)
   Genes: ADH68_RS08955 or ADH68_RS11480

45. 9-methyl-3-hydroxy-decanoyl-ACP hydro-lyase (3HAD9M10), EC 4.2.1.59
   9-methyl-3-hydroxy-decanoyl-ACP => 9-methyl-trans-dec-2-enoyl-ACP + H2O  (cytoplasm)

46. 9-methyl-trans-dec-2-enoyl-ACPNAD+ oxidoreductase (A-specific) (EAR9M10x), EC 1.3.1.9
   9-methyl-trans-dec-2-enoyl-ACP + H+ + NADH => 9-methyl-decanoyl-ACP + NAD+  (cytoplasm)
   Genes: ADH68_RS10415

47. 9-methyl-decanoyl-ACPmalonyl-[acyl-carrier-protein] C-acyltransferase (decarboxylating) (3OAS9M10), EC 2.3.1.41
   9-methyl-decanoyl-ACP + H+ + Malonyl-[acyl-carrier protein] => 11-methyl-3-oxo-dodecanoyl-ACP + acyl carrier protein + CO2  (cytoplasm)
   Genes: (ADH68_RS11430 or ADH68_RS11440 or ADH68_RS07445) and (ADH68_RS09345 or ADH68_RS08960)

48. 11-methyl-3-oxo-dodecanoyl-ACPNADP+ oxidoreductase (3OAR11M12), EC 1.1.1.100
   11-methyl-3-oxo-dodecanoyl-ACP + H+ + NADPH <=> 11-methyl-3-hydroxy-dodecanoyl-ACP + NADP+  (cytoplasm)
   Genes: ADH68_RS11480 or ADH68_RS08955

49. 11-methyl-3-hydroxy-dodecanoyl-ACP hydro-lyase (3HAD11M12), EC 4.2.1.59
   11-methyl-3-hydroxy-dodecanoyl-ACP => 11-methyl-trans-dodec-2-enoyl-ACP + H2O  (cytoplasm)

50. 11-methyl-trans-dodec-2-enoyl-ACPNAD+ oxidoreductase (A-specific) (EAR11M12x), EC 1.3.1.9
   11-methyl-trans-dodec-2-enoyl-ACP + H+ + NADH => 11-methyl-dodecanoyl-ACP + NAD+  (cytoplasm)
   Genes: ADH68_RS10415

51. 4-methyl-3-oxo-hexanoyl-ACPmalonyl-[acyl-carrier-protein] C-acyltransferase (decarboxylating) (3OAS4M3O6), EC 2.3.1.41
   2-methylbutanoyl-ACP,2-methylbutyryl-ACP + H+ + Malonyl-[acyl-carrier protein] => 4-methyl-3-oxo-hexanoyl-ACP + acyl carrier protein + CO2  (cytoplasm)
   Genes: (ADH68_RS07445 or ADH68_RS11440 or ADH68_RS11430) and (ADH68_RS08960 or ADH68_RS09345)

52. 4-methyl-3-oxo-hexanoyl-ACPNADP+ oxidoreductase (3OAR4M6), EC 1.1.1.100
   4-methyl-3-oxo-hexanoyl-ACP + H+ + NADPH <=> 4-methyl-3-hydroxy-hexanoyl-ACP + NADP+  (cytoplasm)
   Genes: ADH68_RS11480 or ADH68_RS08955

53. 4-methyl-3-hydroxy-hexanoyl-ACP hydro-lyase (3HAD4M6), EC 4.2.1.59
   4-methyl-3-hydroxy-hexanoyl-ACP => 4-methyl-trans-hex-2-enoyl-ACP + H2O  (cytoplasm)

54. 4-methyl-trans-hex-2-enoyl-ACPNAD+ oxidoreductase (A-specific) (EAR4M6x), EC 1.3.1.9
   4-methyl-trans-hex-2-enoyl-ACP + H+ + NADH => 4-methyl-hexanoyl-ACP + NAD+  (cytoplasm)
   Genes: ADH68_RS10415

55. 4-methyl-hexanoyl-ACPmalonyl-[acyl-carrier-protein] C-acyltransferase (decarboxylating) (3OAS4M6), EC 2.3.1.41
   4-methyl-hexanoyl-ACP + H+ + Malonyl-[acyl-carrier protein] => 6-methyl-3-oxo-octanoyl-ACP + acyl carrier protein + CO2  (cytoplasm)
   Genes: (ADH68_RS11430 or ADH68_RS07445 or ADH68_RS11440) and (ADH68_RS08960 or ADH68_RS09345)

56. 6-methyl-3-oxo-octanoyl-ACPNADP+ oxidoreductase (3OAR6M8), EC 1.1.1.100
   6-methyl-3-oxo-octanoyl-ACP + H+ + NADPH <=> 6-methyl-3-hydroxy-octanoyl-ACP + NADP+  (cytoplasm)
   Genes: ADH68_RS08955 or ADH68_RS11480

57. 6-methyl-3-hydroxy-octanoyl-ACP hydro-lyase (3HAD6M8), EC 4.2.1.59
   6-methyl-3-hydroxy-octanoyl-ACP => 6-methyl-trans-oct-2-enoyl-ACP + H2O  (cytoplasm)

58. 6-methyl-trans-oct-2-enoyl-ACPNAD+ oxidoreductase (A-specific) (EAR6M8x), EC 1.3.1.9
   6-methyl-trans-oct-2-enoyl-ACP + H+ + NADH => 6-methyl-octanoyl-ACP + NAD+  (cytoplasm)
   Genes: ADH68_RS10415

59. 6-methyl-octanoyl-ACPmalonyl-[acyl-carrier-protein] C-acyltransferase (decarboxylating) (3OAS6M8), EC 2.3.1.41
   6-methyl-octanoyl-ACP + H+ + Malonyl-[acyl-carrier protein] => 8-methyl-3-oxo-decanoyl-ACP + acyl carrier protein + CO2  (cytoplasm)
   Genes: (ADH68_RS11430 or ADH68_RS11440 or ADH68_RS07445) and (ADH68_RS08960 or ADH68_RS09345)

60. 8-methyl-3-oxo-decanoyl-ACPNADP+ oxidoreductase (3OAR8M10), EC 1.1.1.100
   8-methyl-3-oxo-decanoyl-ACP + H+ + NADPH <=> 8-methyl-3-hydroxy-decanoyl-ACP + NADP+  (cytoplasm)
   Genes: ADH68_RS11480 or ADH68_RS08955

61. 8-methyl-3-hydroxy-decanoyl-ACP hydro-lyase (3HAD8M10), EC 4.2.1.59
   8-methyl-3-hydroxy-decanoyl-ACP => 8-methyl-trans-dec-2-enoyl-ACP + H2O  (cytoplasm)

62. 8-methyl-trans-dec-2-enoyl-ACPNAD+ oxidoreductase (A-specific) (EAR8M10x), EC 1.3.1.9
   8-methyl-trans-dec-2-enoyl-ACP + H+ + NADH => 8-methyl-decanoyl-ACP + NAD+  (cytoplasm)
   Genes: ADH68_RS10415

63. 8-methyl-decanoyl-ACPmalonyl-[acyl-carrier-protein] C-acyltransferase (decarboxylating) (3OAS8M10), EC 2.3.1.41
   8-methyl-decanoyl-ACP + H+ + Malonyl-[acyl-carrier protein] => 10-methyl-3-oxo-dodecanoyl-ACP + acyl carrier protein + CO2  (cytoplasm)
   Genes: (ADH68_RS08960 or ADH68_RS09345) and (ADH68_RS11430 or ADH68_RS07445 or ADH68_RS11440)

64. 10-methyl-3-oxo-dodecanoyl-ACPNADP+ oxidoreductase (3OAR10M12), EC 1.1.1.100
   10-methyl-3-oxo-dodecanoyl-ACP + H+ + NADPH <=> 10-methyl-3-hydroxy-dodecanoyl-ACP + NADP+  (cytoplasm)
   Genes: ADH68_RS08955 or ADH68_RS11480

65. 10-methyl-3-hydroxy-dodecanoyl-ACP hydro-lyase (3HAD10M12), EC 4.2.1.59
   10-methyl-3-hydroxy-dodecanoyl-ACP => 10-methyl-trans-dodec-2-enoyl-ACP + H2O  (cytoplasm)

66. 10-methyl-trans-dodec-2-enoyl-ACPNAD+ oxidoreductase (A-specific) (EAR10M12x), EC 1.3.1.9
   10-methyl-trans-dodec-2-enoyl-ACP + H+ + NADH => 10-methyl-dodecanoyl-ACP + NAD+  (cytoplasm)
   Genes: ADH68_RS10415

67. 4-methyl-pentanoyl-ACPmalonyl-[acyl-carrier-protein] C-acyltransferase (decarboxylating) (3OAS4M5), EC 2.3.1.41
   4-methyl-pentanoyl-ACP + H+ + Malonyl-[acyl-carrier protein] => 6-methyl-3-oxo-heptanoyl-ACP + acyl carrier protein + CO2  (cytoplasm)
   Genes: (ADH68_RS11430 or ADH68_RS07445 or ADH68_RS11440) and (ADH68_RS08960 or ADH68_RS09345)

68. 6-methyl-3-oxo-heptanoyl-ACPNADP+ oxidoreductase (3OAR6M7), EC 1.1.1.100
   6-methyl-3-oxo-heptanoyl-ACP + H+ + NADPH <=> 6-methyl-3-hydroxy-heptanoyl-ACP + NADP+  (cytoplasm)
   Genes: ADH68_RS08955 or ADH68_RS11480

69. 3-oxoacyl-[acyl-carrier-protein] synthase (n-C6:0) (3OAS60), EC 2.3.1.41
   Butyryl-ACP (n-C4:0ACP) + H+ + Malonyl-[acyl-carrier protein] => 3-Oxohexanoyl-[acyl-carrier protein] + acyl carrier protein + CO2  (cytoplasm)
   Genes: ((ADH68_RS11440 or ADH68_RS07445 or ADH68_RS11430) and (ADH68_RS08960 or ADH68_RS09345)) or ADH68_RS11475

70. 3-oxoacyl-[acyl-carrier-protein] reductase (n-C6:0) (3OAR60), EC 1.1.1.100
   3-Oxohexanoyl-[acyl-carrier protein] + H+ + NADPH <=> (R)-3-Hydroxyhexanoyl-[acyl-carrier protein] + NADP+  (cytoplasm)
   Genes: ADH68_RS11480 or ADH68_RS08955

71. 6-methyl-heptanoyl-ACPmalonyl-[acyl-carrier-protein] C-acyltransferase (decarboxylating) (3OAS6M7), EC 2.3.1.41
   6-methyl-heptanoyl-ACP + H+ + Malonyl-[acyl-carrier protein] => 8-methyl-3-oxo-nonanoyl-ACP + acyl carrier protein + CO2  (cytoplasm)
   Genes: (ADH68_RS11430 or ADH68_RS11440 or ADH68_RS07445) and (ADH68_RS09345 or ADH68_RS08960)

72. 8-methyl-3-oxo-nonanoyl-ACPNADP+ oxidoreductase (3OAR8M9), EC 1.1.1.100
   8-methyl-3-oxo-nonanoyl-ACP + H+ + NADPH <=> 8-methyl-3-hydroxy-nonanoyl-ACP + NADP+  (cytoplasm)
   Genes: ADH68_RS08955 or ADH68_RS11480

73. 3-oxoacyl-[acyl-carrier-protein] synthase (n-C8:0) (3OAS80), EC 2.3.1.41
   H+ + Hexanoyl-ACP (n-C6:0ACP) + Malonyl-[acyl-carrier protein] => 3-Oxooctanoyl-[acyl-carrier protein] + acyl carrier protein + CO2  (cytoplasm)
   Genes: ((ADH68_RS09345 or ADH68_RS08960) and (ADH68_RS07445 or ADH68_RS11440 or ADH68_RS11430)) or ADH68_RS11475

74. 3-oxoacyl-[acyl-carrier-protein] reductase (n-C8:0) (3OAR80), EC 1.1.1.100
   3-Oxooctanoyl-[acyl-carrier protein] + H+ + NADPH <=> (R)-3-Hydroxyoctanoyl-[acyl-carrier protein] + NADP+  (cytoplasm)
   Genes: ADH68_RS11480 or ADH68_RS08955

75. 8-methyl-nonanoyl-ACPmalonyl-[acyl-carrier-protein] C-acyltransferase (decarboxylating) (3OAS8M9), EC 2.3.1.41
   8-methyl-nonanoyl-ACP + H+ + Malonyl-[acyl-carrier protein] => 10-methyl-3-oxo-undecanoyl-ACP + acyl carrier protein + CO2  (cytoplasm)
   Genes: (ADH68_RS11440 or ADH68_RS07445 or ADH68_RS11430) and (ADH68_RS08960 or ADH68_RS09345)

76. 10-methyl-3-oxo-undecanoyl-ACPNADP+ oxidoreductase (3OAR10M11), EC 1.1.1.100
   10-methyl-3-oxo-undecanoyl-ACP + H+ + NADPH <=> 10-methyl-3-hydroxy-undecanoyl-ACP + NADP+  (cytoplasm)
   Genes: ADH68_RS11480 or ADH68_RS08955

77. beta-ketoacyl-ACP synthase (KAS14), EC 2.3.1.41
   Acetyl-ACP + H+ + Malonyl-[acyl-carrier protein] => acyl carrier protein + Acetoacetyl-ACP + CO2  (cytoplasm)
   Genes: ((ADH68_RS11440 or ADH68_RS07445 or ADH68_RS11430) and (ADH68_RS09345 or ADH68_RS08960)) or ADH68_RS11475

78. 3-oxoacyl-[acyl-carrier-protein] reductase (n-C4:0) (3OAR40), EC 1.1.1.100
   Acetoacetyl-ACP + H+ + NADPH <=> (3R)-3-Hydroxyacyl-[acyl-carrier protein] + NADP+  (cytoplasm)
   Genes: ADH68_RS08955 or ADH68_RS11480

79. 10-methyl-trans-undec-2-enoyl-ACPNAD+ oxidoreductase (A-specific) (EAR10M11x), EC 1.3.1.9
   10-methyl-trans-undec-2-enoyl-ACP + H+ + NADH => 10-methyl-undecanoyl-ACP + NAD+  (cytoplasm)
   Genes: ADH68_RS10415

80. enoyl-[acyl-carrier-protein] reductase (NADH) (n-C12:0) (EAR120x), EC 1.3.1.9
   H+ + NADH + trans-Dodec-2-enoyl-[acyl-carrier protein] => Dodecanoyl-ACP (n-C12:0ACP) + NAD+  (cytoplasm)
   Genes: ADH68_RS10415

81. 12-methyl-trans-tridec-2-enoyl-ACPNAD+ oxidoreductase (A-specific) (EAR12M13x), EC 1.3.1.9
   12-methyl-trans-tridec-2-enoyl-ACP + H+ + NADH => 12-methyl-tridecanoyl-ACP + NAD+  (cytoplasm)
   Genes: ADH68_RS10415

82. enoyl-[acyl-carrier-protein] reductase (NADH) (n-C14:0) (EAR140x), EC 1.3.1.9
   H+ + NADH + trans-Tetradec-2-enoyl-[acyl-carrier protein] => Myristoyl-ACP (n-C14:0ACP) + NAD+  (cytoplasm)
   Genes: ADH68_RS10415

83. 14-methyl-trans-pentadec-2-enoyl-ACPNAD+ oxidoreductase (A-specific) (EAR14M15x), EC 1.3.1.9
   14-methyl-trans-pentadec-2-enoyl-ACP + H+ + NADH => 14-methyl-pentadecanoyl-ACP + NAD+  (cytoplasm)
   Genes: ADH68_RS10415

84. enoyl-[acyl-carrier-protein] reductase (NADH) (n-C16:0) (EAR160x), EC 1.3.1.9
   H+ + NADH + trans-Hexadec-2-enoyl-[acyl-carrier protein] => NAD+ + Palmitoyl-ACP (n-C16:0ACP)  (cytoplasm)
   Genes: ADH68_RS10415

85. enoyl-[acyl-carrier-protein] reductase (NADH) (n-C18:0) (EAR180x), EC 1.3.1.9
   H+ + NADH + trans-octadec-2-enoyl-[acyl-carrier protein] => NAD+ + Octadecanoyl-ACP (n-C18:0ACP)  (cytoplasm)
   Genes: ADH68_RS10415

86. enoyl-[acyl-carrier-protein] reductase (NADH) (n-C4:0) (EAR40x), EC 1.3.1.9
   But-2-enoyl-[acyl-carrier protein] + H+ + NADH => Butyryl-ACP (n-C4:0ACP) + NAD+  (cytoplasm)
   Genes: ADH68_RS10415

87. 4-methyl-trans-pent-2-enoyl-ACPNAD+ oxidoreductase (A-specific) (EAR4M5x), EC 1.3.1.9
   4-methyl-trans-pent-2-enoyl-ACP + H+ + NADH => 4-methyl-pentanoyl-ACP + NAD+  (cytoplasm)
   Genes: ADH68_RS10415

88. enoyl-[acyl-carrier-protein] reductase (NADH) (n-C6:0) (EAR60x), EC 1.3.1.9
   H+ + NADH + trans-Hex-2-enoyl-[acyl-carrier protein] => Hexanoyl-ACP (n-C6:0ACP) + NAD+  (cytoplasm)
   Genes: ADH68_RS10415

89. 6-methyl-trans-hept-2-enoyl-ACPNAD+ oxidoreductase (A-specific) (EAR6M7x), EC 1.3.1.9
   6-methyl-trans-hept-2-enoyl-ACP + H+ + NADH => 6-methyl-heptanoyl-ACP + NAD+  (cytoplasm)
   Genes: ADH68_RS10415

90. enoyl-[acyl-carrier-protein] reductase (NADH) (n-C8:0) (EAR80x), EC 1.3.1.9
   H+ + NADH + trans-Oct-2-enoyl-[acyl-carrier protein] => NAD+ + Octanoyl-ACP (n-C8:0ACP)  (cytoplasm)
   Genes: ADH68_RS10415

91. 8-methyl-trans-non-2-enoyl-ACPNAD+ oxidoreductase (A-specific) (EAR8M9x), EC 1.3.1.9
   8-methyl-trans-non-2-enoyl-ACP + H+ + NADH => 8-methyl-nonanoyl-ACP + NAD+  (cytoplasm)
   Genes: ADH68_RS10415

92. Fatty-Acid- Coenzyme A Ligase (Tetradecanoate) (FACOAL140i), EC 6.2.1.3
   ATP + CoA + tetradecanoate (n-C14:0) => AMP + Diphosphate + Tetradecanoyl-CoA (n-C14:0CoA)  (cytoplasm)
   Genes: ADH68_RS03945 or ADH68_RS09180 or ADH68_RS10640

93. C160 Fatty Acid Activation (FACOAL160i), EC 6.2.1.3
   ATP + CoA + Hexadecanoate (n-C16:0) => AMP + Palmitoyl-CoA (n-C16:0CoA) + Diphosphate  (cytoplasm)
   Genes: ADH68_RS09180 or ADH68_RS10640 or ADH68_RS03945

94. Fatty-Acid- Coenzyme A Ligase (Hexadecenoate) (FACOAL161)
   ATP + CoA + Hexadecenoate (n-C16:1) <=> AMP + Hexadecenoyl-CoA (n-C16:1CoA) + Diphosphate  (cytoplasm)
   Genes: ADH68_RS10640 or ADH68_RS09180 or ADH68_RS03945

95. C180 Fatty Acid Activation (FACOAL180i), EC 6.2.1.3
   ATP + CoA + octadecanoate (n-C18:0) => AMP + Diphosphate + Stearoyl-CoA (n-C18:0CoA)  (cytoplasm)
   Genes: ADH68_RS09180 or ADH68_RS10640 or ADH68_RS03945

96. C181 Fatty Acid Activation (FACOAL181i), EC 6.2.1.3
   ATP + CoA + octadecenoate (n-C18:1) => AMP + Octadecenoyl-CoA (n-C18:1CoA) + Diphosphate  (cytoplasm)
   Genes: ADH68_RS10640 or ADH68_RS09180 or ADH68_RS03945

97. fatty-acid--CoA ligase (ANTEISO15) (FACOALAI15), EC 6.2.1.3
   ATP + CoA + Fatty acid (Anteiso-C15:0) <=> fa4coa,Anteiso-C15:0 CoA Anteisopentadecanoyl-CoA + AMP + Diphosphate  (cytoplasm)
   Genes: ADH68_RS03945 or ADH68_RS09180 or ADH68_RS10640

98. fatty-acid--CoA ligase (ANTEISO17) (FACOALAI17), EC 6.2.1.3
   ATP + CoA + Fatty acid (Anteiso-C17:0) <=> fa12coa,Anteiso-C17:0 CoA Anteisoheptadecanoyl-CoA + AMP + Diphosphate  (cytoplasm)
   Genes: ADH68_RS03945 or ADH68_RS10640 or ADH68_RS09180

99. fatty-acid--CoA ligase (ISO14) (FACOALI14), EC 6.2.1.3
   ATP + CoA + Fatty acid (Iso-C14:0) <=> AMP + fa1coa,Iso-C14:0 CoA Isotetradecanoyl-CoA + Diphosphate  (cytoplasm)
   Genes: ADH68_RS09180 or ADH68_RS10640 or ADH68_RS03945

100. fatty-acid--CoA ligase (ISO15) (FACOALI15), EC 6.2.1.3
   ATP + CoA + Fatty acid (Iso-C15:0) <=> AMP + fa3coa,Iso-C15:0 CoA Isopentadecanoyl-CoA + Diphosphate  (cytoplasm)
   Genes: ADH68_RS03945 or ADH68_RS09180 or ADH68_RS10640

101. fatty-acid--CoA ligase (ISO16) (FACOALI16), EC 6.2.1.3
   ATP + CoA + Fatty acid (iso-C16:0) <=> AMP + fa6coa,Iso-C16:0 CoA Isohexadecanoyl-CoA + Diphosphate  (cytoplasm)
   Genes: ADH68_RS09180 or ADH68_RS10640 or ADH68_RS03945

102. fatty-acid--CoA ligase (ISO17) (FACOALI17), EC 6.2.1.3
   ATP + CoA + Fatty acid (Iso-C17:0) <=> AMP + fa11coa, Iso-C17:0 CoA Isoheptadecanoyl-CoA + Diphosphate  (cytoplasm)
   Genes: ADH68_RS03945 or ADH68_RS09180 or ADH68_RS10640